One subsystem of EMBL GEMs Bacillus fastidiosus NBRC 101226, a genome-scale metabolic model of Bacillus fastidiosus NBRC 101226: 7 reactions and 16 genes.
The model file names no subsystems; reactions are grouped by the subsystem or pathway that their identifiers have in BiGG, VMH, KEGG or MetaCyc, so a group may be only a fragment of its pathway.

- Acetyl-CoA + Decanoyl CoA <-> 3-Oxododecanoyl-CoA + Coenzyme A in the cytosol. Acetyl CoA C acyltransferase  decanoyl CoA (EC 2.3.1.16), encoded by BFA01S_RS15415.
- Acetyl-CoA + Dodecanoyl CoA n C120CoA <-> 3-Oxotetradecanoyl-CoA + Coenzyme A in the cytosol. Acetyl CoA C acyltransferase  dodecanoyl CoA, encoded by BFA01S_RS15415.
- O2 + 2 2-Methylbutanoyl-CoA -> 2 H2O + 2 Trans-2-Methylbut-2-enoyl-CoA in the cytosol. Acyl CoA dehydrogenase  2 methylbutnoyl CoA (EC 1.3.99.2), encoded by BFA01S_RS02045 or BFA01S_RS13595 or BFA01S_RS15420.
- Nicotinamide adenine dinucleotide + Decanoyl CoA <-> Trans-Dec-2-enoyl-CoA + H+ + Nicotinamide adenine dinucleotide - reduced in the cytosol. Acyl CoA dehydrogenase  decanoyl CoA (EC 1.1.1, 1.3.99.3), encoded by BFA01S_RS16570 or BFA01S_RS16575.
- Nicotinamide adenine dinucleotide + Dodecanoyl CoA n C120CoA <-> H+ + Nicotinamide adenine dinucleotide - reduced + Trans Dodec 2 enoyl CoA in the cytosol. Acyl CoA dehydrogenase  dodecanoyl CoA, encoded by BFA01S_RS16570 or BFA01S_RS16575.
- Nicotinamide adenine dinucleotide + 3-Hydroxy-2-methylpropanoate -> H+ + Nicotinamide adenine dinucleotide - reduced + S Methylmalonate semialdehyde in the cytosol. 3 hydroxyacyl CoA dehydrogenase, encoded by WP_066232485.1.
- Acetyl-CoA + 17 H+ + 6 Malonyl-CoA + 12 Nicotinamide adenine dinucleotide phosphate - reduced -> 6 CO2 + 7 Coenzyme A + 5 H2O + 12 Nicotinamide adenine dinucleotide phosphate + Tetradecanoate (n-C14:0) in the cytosol. B-ketoacyl synthetase (n-C14:0) (EC 2.3.1.41), encoded by (fabF and BFA01S_RS00620 and fabD and fabG and BFA01S_RS04045 and fabI) or (fabF and fabD and fabG and fabL and fabZ and BFA01S_RS20360).

Genes: BFA01S_RS15415, BFA01S_RS02045, BFA01S_RS13595, BFA01S_RS15420, BFA01S_RS16570, BFA01S_RS16575, WP_066232485.1, fabF, BFA01S_RS00620, fabD, fabG, BFA01S_RS04045, fabI, fabL, fabZ, BFA01S_RS20360

Subsystem: Lipids